# Protein homeostasis > autophagy > phagophore expansion > ATG12-ATG5-ATG16 conjugation system > regulatory factor (ATG5)

Organism: Oryza sativa ssp. indica
Source: MapMan bin assignment (PLAZA 5.0)

Genes assigned to this bin (1):
- OsR498G0202852800.01

Identifier: 19.3.3.3.2
Parent bin: Protein homeostasis > autophagy > phagophore expansion > ATG12-ATG5-ATG16 conjugation system
